AGORA2 Helicobacter winghamensis ATCC BAA 430: Transport, periplasmatic
Organism: Helicobacter winghamensis ATCC BAA 430
148 reactions.
Reactions are grouped by the subsystem they have in other AGORA2 strains.

- Acetate [extracellular] ⇌ Acetate [periplasm]. acetate diffusion extracellular to periplasm, no gene assigned.
- Acetate [periplasm] ⇌ Acetate [cytoplasm]. acetate transporter, periplasmatic, no gene assigned.
- Adenosylcobalamin [extracellular] ⇌ Adenosylcobalamin [periplasm]. Adenosylcobalamin diffusion extracellular to periplasm, no gene assigned.
- 2-Oxoglutarate [extracellular] ⇌ 2-Oxoglutarate [periplasm]. 2-Oxoglutarate diffusion extracellular to periplasm, no gene assigned.
- 2-Oxoglutarate [periplasm] + proton [periplasm] ⇌ 2-Oxoglutarate [cytoplasm] + proton [cytoplasm]. 2-oxoglutarate reversible transport via symport, periplasmatic, no gene assigned.
- L-alanyl-L-aspartate [extracellular] ⇌ L-alanyl-L-aspartate [periplasm]. L-alanyl-L-aspartate diffusion extracellular to periplasm, no gene assigned.
- L-alanyl-L-aspartate [periplasm] + ATP [cytoplasm] + Water [cytoplasm] → ADP [cytoplasm] + L-alanyl-L-aspartate [cytoplasm] + proton [cytoplasm] + hydrogenphosphate [cytoplasm]. L-alanyl-L-aspartate transport via ABC system, periplasmatic, no gene assigned.
- L-alanyl-L-glutamine [extracellular] ⇌ L-alanyl-L-glutamine [periplasm]. L-alanyl-L-glutamine diffusion extracellular to periplasm, no gene assigned.
- L-alanyl-L-glutamine [periplasm] + ATP [cytoplasm] + Water [cytoplasm] → ADP [cytoplasm] + L-alanyl-L-glutamine [cytoplasm] + proton [cytoplasm] + hydrogenphosphate [cytoplasm]. L-alanyl-L-glutamine transport via ABC system, periplasmatic, no gene assigned.
- L-alanyl-L-glutamate [extracellular] ⇌ L-alanyl-L-glutamate [periplasm]. L-alanyl-L-glutamate diffusion extracellular to periplasm, no gene assigned.
- L-alanyl-L-glutamate [periplasm] + ATP [cytoplasm] + Water [cytoplasm] → ADP [cytoplasm] + L-alanyl-L-glutamate [cytoplasm] + proton [cytoplasm] + hydrogenphosphate [cytoplasm]. L-alanyl-L-glutamate transport via ABC system, periplasmatic, no gene assigned.
- L-alanylglycine [extracellular] ⇌ L-alanylglycine [periplasm]. L-alanylglycine diffusion extracellular to periplasm, no gene assigned.
- L-alanylglycine [periplasm] + ATP [cytoplasm] + Water [cytoplasm] → ADP [cytoplasm] + L-alanylglycine [cytoplasm] + proton [cytoplasm] + hydrogenphosphate [cytoplasm]. L-alanylglycine transport via ABC system, periplasmatic, no gene assigned.
- L-alanyl-L-histidine [extracellular] ⇌ L-alanyl-L-histidine [periplasm]. L-alanyl-L-histidine diffusion extracellular to periplasm, no gene assigned.
- L-alanyl-L-histidine [periplasm] + ATP [cytoplasm] + Water [cytoplasm] → ADP [cytoplasm] + L-alanyl-L-histidine [cytoplasm] + proton [cytoplasm] + hydrogenphosphate [cytoplasm]. L-alanyl-L-histidine transport via ABC system, periplasmatic, no gene assigned.
- L-alanyl-L-leucine [extracellular] ⇌ L-alanyl-L-leucine [periplasm]. L-alanyl-L-leucine diffusion extracellular to periplasm, no gene assigned.
- L-alanyl-L-leucine [periplasm] + ATP [cytoplasm] + Water [cytoplasm] → ADP [cytoplasm] + L-alanyl-L-leucine [cytoplasm] + proton [cytoplasm] + hydrogenphosphate [cytoplasm]. L-alanyl-L-leucine transport via ABC system, periplasmatic, no gene assigned.
- L-alanyl-L-threonine [extracellular] ⇌ L-alanyl-L-threonine [periplasm]. L-alanyl-L-threonine diffusion extracellular to periplasm, no gene assigned.
- L-alanyl-L-threonine [periplasm] + ATP [cytoplasm] + Water [cytoplasm] → ADP [cytoplasm] + L-alanyl-L-threonine [cytoplasm] + proton [cytoplasm] + hydrogenphosphate [cytoplasm]. L-alanyl-L-threonine transport via ABC system, periplasmatic, no gene assigned.
- L-alanine [extracellular] ⇌ L-alanine [periplasm]. L-alanine diffusion extracellular to periplasm, no gene assigned.
- L-alanine [periplasm] + proton [periplasm] ⇌ L-alanine [cytoplasm] + proton [cytoplasm]. L-Alanine Reversible Transport via Proton Symport, periplasmatic, no gene assigned.
- L-asparagine [extracellular] ⇌ L-asparagine [periplasm]. L-asparagine diffusion extracellular to periplasm, no gene assigned.
- L-asparagine [periplasm] + proton [periplasm] ⇌ L-asparagine [cytoplasm] + proton [cytoplasm]. L-asparagine reversible transport via proton symport, periplasmatic, no gene assigned.
- arsenite [extracellular] ⇌ arsenite [periplasm]. arsenite diffusion extracellular to periplasm, no gene assigned.
- arsenite [periplasm] ⇌ arsenite [cytoplasm]. arsenite transport via diffusion, periplasmatic, no gene assigned.
- arsenate [extracellular] ⇌ arsenate [periplasm]. arsenate diffusion extracellular to periplasm, no gene assigned.
- arsenate [periplasm] ⇌ arsenate [cytoplasm]. Arsenate transport via permease, periplasmatic, no gene assigned.
- L-aspartate [extracellular] ⇌ L-aspartate [periplasm]. L-aspartate diffusion extracellular to periplasm, no gene assigned.
- L-aspartate [periplasm] + 3 proton [periplasm] → L-aspartate [cytoplasm] + 3 proton [cytoplasm]. L-asparate transport via proton symport (3 H), periplasmatic, no gene assigned.
- calcium(2+) [extracellular] ⇌ calcium(2+) [periplasm]. calcium(2+) diffusion extracellular to periplasm (EC 3.6.3.8), no gene assigned.
- ATP [cytoplasm] + calcium(2+) [periplasm] + Water [cytoplasm] → ADP [cytoplasm] + calcium(2+) [cytoplasm] + proton [cytoplasm] + hydrogenphosphate [cytoplasm]. calcium transport via ABC system, periplasmatic (EC 3.6.3, 3.6.3.8), no gene assigned.
- Cob(I)alamin [extracellular] ⇌ Cob(I)alamin [periplasm]. Cob(I)alamin diffusion extracellular to periplasm, no gene assigned.
- ATP [cytoplasm] + Cob(I)alamin [periplasm] + Water [cytoplasm] → ADP [cytoplasm] + Cob(I)alamin [cytoplasm] + proton [cytoplasm] + hydrogenphosphate [cytoplasm]. Cob(1)alamin transport via ABC system, periplasmatic (EC 3.6.3.33), no gene assigned.
- Cob(II)alamin [extracellular] ⇌ Cob(II)alamin [periplasm]. Cob(II)alamin diffusion extracellular to periplasm, no gene assigned.
- ATP [cytoplasm] + Cob(II)alamin [periplasm] + Water [cytoplasm] → ADP [cytoplasm] + Cob(II)alamin [cytoplasm] + proton [cytoplasm] + hydrogenphosphate [cytoplasm]. Cob(II)alamin transport via ABC system, periplasmatic, no gene assigned.
- ATP [cytoplasm] + Cadmium [cytoplasm] + Water [cytoplasm] → ADP [cytoplasm] + Cadmium [periplasm] + proton [cytoplasm] + hydrogenphosphate [cytoplasm]. cadmium transport out via ABC system, periplasmatic, no gene assigned.
- Cadmium [extracellular] ⇌ Cadmium [periplasm]. Cadmium diffusion extracellular to periplasm, no gene assigned.
- L-cysteinylglycine [extracellular] ⇌ L-cysteinylglycine [periplasm]. L-cysteinylglycine diffusion extracellular to periplasm, no gene assigned.
- ATP [cytoplasm] + L-cysteinylglycine [periplasm] + Water [cytoplasm] → ADP [cytoplasm] + L-cysteinylglycine [cytoplasm] + proton [cytoplasm] + hydrogenphosphate [cytoplasm]. L-cysteinylglycine transport via ABC system, periplasmatic, no gene assigned.
- Chloride [extracellular] ⇌ Chloride [periplasm]. Chloride diffusion extracellular to periplasm, no gene assigned.
- Chloride [periplasm] ⇌ Chloride [cytoplasm]. Major Facilitator(MFS) TCDB:2.A.1.14.6, periplasmatic, no gene assigned.
- Carbon dioxide [extracellular] ⇌ Carbon dioxide [periplasm]. carbon dioxide diffusion extracellular to periplasm, no gene assigned.
- Carbon dioxide [periplasm] ⇌ Carbon dioxide [cytoplasm]. CO2 Transporter via Diffusion, periplasmatic, no gene assigned.
- Co2+ [extracellular] ⇌ Co2+ [periplasm]. Co2+ diffusion extracellular to periplasm, no gene assigned.
- Co2+ [cytoplasm] ⇌ Co2+ [periplasm]. cobalt transport in/out via permease (no H+), periplasmatic, no gene assigned.
- Cu2+ [extracellular] ⇌ Cu2+ [periplasm]. Cu2+ diffusion extracellular to periplasm, no gene assigned.
- ATP [cytoplasm] + Cu2+ [periplasm] + Water [cytoplasm] → ADP [cytoplasm] + Cu2+ [cytoplasm] + proton [cytoplasm] + hydrogenphosphate [cytoplasm]. Copper transport via ABC system, periplasmatic, no gene assigned.
- ATP [cytoplasm] + Cu2+ [cytoplasm] + Water [cytoplasm] → ADP [cytoplasm] + Cu2+ [periplasm] + proton [cytoplasm] + hydrogenphosphate [cytoplasm]. Copper export via ATPase, periplasmatic, no gene assigned.
- Fe2+ [extracellular] ⇌ Fe2+ [periplasm]. Fe2+ diffusion extracellular to periplasm, no gene assigned.
- ATP [cytoplasm] + Fe2+ [periplasm] + Water [cytoplasm] → ADP [cytoplasm] + Fe2+ [cytoplasm] + proton [cytoplasm] + hydrogenphosphate [cytoplasm]. iron (II) transport via ABC system, periplasmatic, no gene assigned.
- Fe3+ [extracellular] ⇌ Fe3+ [periplasm]. Fe3+ diffusion extracellular to periplasm, no gene assigned.
- ATP [cytoplasm] + Fe3+ [periplasm] + Water [cytoplasm] → ADP [cytoplasm] + Fe3+ [cytoplasm] + proton [cytoplasm] + hydrogenphosphate [cytoplasm]. iron (III) transport via ABC system, periplasmatic (EC 3.6.3.30), no gene assigned.
- Fumarate [extracellular] ⇌ Fumarate [periplasm]. Fumarate diffusion extracellular to periplasm, no gene assigned.
- Fumarate [periplasm] + proton [periplasm] ⇌ Fumarate [cytoplasm] + proton [cytoplasm]. fumarate reversible transport via symport, periplasmatic, no gene assigned.
- L-glutamine [extracellular] ⇌ L-glutamine [periplasm]. L-glutamine diffusion extracellular to periplasm, no gene assigned.
- L-glutamate [extracellular] ⇌ L-glutamate [periplasm]. L-glutamate diffusion extracellular to periplasm, no gene assigned.
- L-glutamate [periplasm] + Sodium [periplasm] ⇌ L-glutamate [cytoplasm] + Sodium [cytoplasm]. Na+/glutamate symport (reversible), periplasmatic, no gene assigned.
- Glycyl-L-asparagine [extracellular] ⇌ Glycyl-L-asparagine [periplasm]. Glycyl-L-asparagine diffusion extracellular to periplasm, no gene assigned.
- ATP [cytoplasm] + Glycyl-L-asparagine [periplasm] + Water [cytoplasm] → ADP [cytoplasm] + Glycyl-L-asparagine [cytoplasm] + proton [cytoplasm] + hydrogenphosphate [cytoplasm]. Glycyl-L-asparagine transport via ABC system, periplasmatic, no gene assigned.
- Glycyl-L-aspartate [extracellular] ⇌ Glycyl-L-aspartate [periplasm]. Glycyl-L-aspartate diffusion extracellular to periplasm, no gene assigned.
- ATP [cytoplasm] + Glycyl-L-aspartate [periplasm] + Water [cytoplasm] → ADP [cytoplasm] + Glycyl-L-aspartate [cytoplasm] + proton [cytoplasm] + hydrogenphosphate [cytoplasm]. Glycyl-L-aspartate transport via ABC system, periplasmatic, no gene assigned.
- Gly-Cys [extracellular] ⇌ Gly-Cys [periplasm]. Gly-Cys diffusion extracellular to periplasm, no gene assigned.
- ATP [cytoplasm] + Gly-Cys [periplasm] + Water [cytoplasm] → ADP [cytoplasm] + Gly-Cys [cytoplasm] + proton [cytoplasm] + hydrogenphosphate [cytoplasm]. Gly-Cys ABC transporter, periplasmatic, no gene assigned.
- Glycyl-L-glutamine [extracellular] ⇌ Glycyl-L-glutamine [periplasm]. Glycyl-L-glutamine diffusion extracellular to periplasm, no gene assigned.
- ATP [cytoplasm] + Glycyl-L-glutamine [periplasm] + Water [cytoplasm] → ADP [cytoplasm] + Glycyl-L-glutamine [cytoplasm] + proton [cytoplasm] + hydrogenphosphate [cytoplasm]. Glycyl-L-glutamine transport via ABC system, periplasmatic, no gene assigned.
- Glycyl-L-glutamate [extracellular] ⇌ Glycyl-L-glutamate [periplasm]. Glycyl-L-glutamate diffusion extracellular to periplasm, no gene assigned.
- ATP [cytoplasm] + Glycyl-L-glutamate [periplasm] + Water [cytoplasm] → ADP [cytoplasm] + Glycyl-L-glutamate [cytoplasm] + proton [cytoplasm] + hydrogenphosphate [cytoplasm]. Glycyl-L-glutamate transport via ABC system, periplasmatic, no gene assigned.
- Glycylleucine [extracellular] ⇌ Glycylleucine [periplasm]. Glycylleucine diffusion extracellular to periplasm, no gene assigned.
- Glycylleucine [periplasm] + proton [periplasm] → Glycylleucine [cytoplasm] + proton [cytoplasm]. Transport of Glycylleucine by the Apical Pept1 Amino Acid Transporters, periplasmatic, no gene assigned.
- Glycyl-L-methionine [extracellular] ⇌ Glycyl-L-methionine [periplasm]. Glycyl-L-methionine diffusion extracellular to periplasm, no gene assigned.
- ATP [cytoplasm] + Glycyl-L-methionine [periplasm] + Water [cytoplasm] → ADP [cytoplasm] + Glycyl-L-methionine [cytoplasm] + proton [cytoplasm] + hydrogenphosphate [cytoplasm]. Glycyl-L-methionine transport via ABC system, periplasmatic, no gene assigned.
- Glycylphenylalanine [extracellular] ⇌ Glycylphenylalanine [periplasm]. Glycylphenylalanine diffusion extracellular to periplasm, no gene assigned.
- ATP [cytoplasm] + Glycylphenylalanine [periplasm] + Water [cytoplasm] → ADP [cytoplasm] + Glycylphenylalanine [cytoplasm] + proton [cytoplasm] + hydrogenphosphate [cytoplasm]. Glycyl-L-phenylalanine transport via ABC system, periplasmatic, no gene assigned.
- Glycylproline [extracellular] ⇌ Glycylproline [periplasm]. Glycylproline diffusion extracellular to periplasm, no gene assigned.
- ATP [cytoplasm] + Glycylproline [periplasm] + Water [cytoplasm] → ADP [cytoplasm] + Glycylproline [cytoplasm] + proton [cytoplasm] + hydrogenphosphate [cytoplasm]. Glycyl-L-proline transport via ABC system, periplasmatic, no gene assigned.
- Glycyl-L-tyrosine [extracellular] ⇌ Glycyl-L-tyrosine [periplasm]. Glycyl-L-tyrosine diffusion extracellular to periplasm, no gene assigned.
- ATP [cytoplasm] + Glycyl-L-tyrosine [periplasm] + Water [cytoplasm] → ADP [cytoplasm] + Glycyl-L-tyrosine [cytoplasm] + proton [cytoplasm] + hydrogenphosphate [cytoplasm]. Glycyl-L-tyrosine transport via ABC system, periplasmatic, no gene assigned.
- Water [extracellular] ⇌ Water [periplasm]. Water diffusion extracellular to periplasm, no gene assigned.
- Water [periplasm] ⇌ Water [cytoplasm]. H2O Transport via Diffusion, periplasmatic, no gene assigned.
- Hydrogen sulfide [extracellular] ⇌ Hydrogen sulfide [periplasm]. Hydrogen sulfide diffusion extracellular to periplasm, no gene assigned.
- ATP [cytoplasm] + Water [cytoplasm] + Hg2+ [cytoplasm] → ADP [cytoplasm] + proton [cytoplasm] + Hg2+ [periplasm] + hydrogenphosphate [cytoplasm]. Mercury (Hg+2) ABC transporter, periplasmatic, no gene assigned.
- Hg2+ [extracellular] ⇌ Hg2+ [periplasm]. Hg2+ diffusion extracellular to periplasm, no gene assigned.
- L-histidine [extracellular] ⇌ L-histidine [periplasm]. L-histidine diffusion extracellular to periplasm, no gene assigned.
- proton [periplasm] + L-histidine [periplasm] ⇌ proton [cytoplasm] + L-histidine [cytoplasm]. L-histidine reversible transport via proton symport, periplasmatic, no gene assigned.
- proton [extracellular] ⇌ proton [periplasm]. proton diffusion extracellular to periplasm, no gene assigned.
- L-isoleucine [extracellular] ⇌ L-isoleucine [periplasm]. L-isoleucine diffusion extracellular to periplasm, no gene assigned.
- ATP [cytoplasm] + Water [cytoplasm] + L-isoleucine [periplasm] → ADP [cytoplasm] + proton [cytoplasm] + L-isoleucine [cytoplasm] + hydrogenphosphate [cytoplasm]. L-isoleucine transport via ABC system, periplasmatic, no gene assigned.
- potassium [extracellular] ⇌ potassium [periplasm]. potassium diffusion extracellular to periplasm, no gene assigned.
- potassium [periplasm] ⇌ potassium [cytoplasm]. potassium transport via uniport reversible (facilitated diffusion), periplasmatic, no gene assigned.
- L-leucine [extracellular] ⇌ L-leucine [periplasm]. L-leucine diffusion extracellular to periplasm, no gene assigned.
- ATP [cytoplasm] + Water [cytoplasm] + L-leucine [periplasm] → ADP [cytoplasm] + proton [cytoplasm] + L-leucine [cytoplasm] + hydrogenphosphate [cytoplasm]. L-leucine transport via ABC system, periplasmatic, no gene assigned.
- L-lysine [extracellular] ⇌ L-lysine [periplasm]. L-lysine diffusion extracellular to periplasm, no gene assigned.
- proton [periplasm] + L-lysine [cytoplasm] ⇌ proton [cytoplasm] + L-lysine [periplasm]. L-lysine transport out via proton antiport reversible, periplasmatic, no gene assigned.
- L-malate [extracellular] ⇌ L-malate [periplasm]. (S)-malate(2-) diffusion extracellular to periplasm, no gene assigned.
- proton [periplasm] + L-malate [periplasm] ⇌ proton [cytoplasm] + L-malate [cytoplasm]. L-malate reversible transport via proton symport, periplasmatic, no gene assigned.
- methanol [extracellular] ⇌ methanol [periplasm]. methanol diffusion extracellular to periplasm, no gene assigned.
- methanol [periplasm] ⇌ methanol [cytoplasm]. Methanol Diffusion, periplasmatic, no gene assigned.
- L-methionyl-L-alanine [extracellular] ⇌ L-methionyl-L-alanine [periplasm]. L-methionyl-L-alanine diffusion extracellular to periplasm, no gene assigned.
- ATP [cytoplasm] + Water [cytoplasm] + L-methionyl-L-alanine [periplasm] → ADP [cytoplasm] + proton [cytoplasm] + L-methionyl-L-alanine [cytoplasm] + hydrogenphosphate [cytoplasm]. L-methionyl-L-alanine transport via ABC system, periplasmatic, no gene assigned.
- L-methionine-R-sulfoxide [extracellular] ⇌ L-methionine-R-sulfoxide [periplasm]. L-methionine-R-sulfoxide diffusion extracellular to periplasm, no gene assigned.
- ATP [cytoplasm] + Water [cytoplasm] + L-methionine-R-sulfoxide [periplasm] → ADP [cytoplasm] + proton [cytoplasm] + L-methionine-R-sulfoxide [cytoplasm] + hydrogenphosphate [cytoplasm]. L-methionine R-oxide transport via ABC system, periplasmatic, no gene assigned.
- L-Methionine Sulfoxide [extracellular] ⇌ L-Methionine Sulfoxide [periplasm]. L-Methionine Sulfoxide diffusion extracellular to periplasm, no gene assigned.
- ATP [cytoplasm] + Water [cytoplasm] + L-Methionine Sulfoxide [periplasm] → ADP [cytoplasm] + proton [cytoplasm] + L-Methionine Sulfoxide [cytoplasm] + hydrogenphosphate [cytoplasm]. L-methionine S-oxide transport via ABC system, periplasmatic, no gene assigned.
- D-Methionine [extracellular] ⇌ D-Methionine [periplasm]. D-Methionine diffusion extracellular to periplasm, no gene assigned.
- ATP [cytoplasm] + Water [cytoplasm] + D-Methionine [periplasm] → ADP [cytoplasm] + proton [cytoplasm] + D-Methionine [cytoplasm] + hydrogenphosphate [cytoplasm]. D-methionine transport via ABC system, periplasmatic, no gene assigned.
- L-methionine [extracellular] ⇌ L-methionine [periplasm]. L-methionine diffusion extracellular to periplasm, no gene assigned.
- magnesium [extracellular] ⇌ magnesium [periplasm]. magnesium diffusion extracellular to periplasm, no gene assigned.
- ATP [cytoplasm] + Water [cytoplasm] + magnesium [periplasm] → ADP [cytoplasm] + proton [cytoplasm] + magnesium [cytoplasm] + hydrogenphosphate [cytoplasm]. magnesium transport via ABC system, periplasmatic, no gene assigned.
- magnesium [cytoplasm] ⇌ magnesium [periplasm]. magnesium transport in/out via permease (no H+), periplasmatic, no gene assigned.
- Mn2+ [extracellular] ⇌ Mn2+ [periplasm]. Mn2+ diffusion extracellular to periplasm, no gene assigned.
- ATP [cytoplasm] + Water [cytoplasm] + Mn2+ [periplasm] → ADP [cytoplasm] + proton [cytoplasm] + Mn2+ [cytoplasm] + hydrogenphosphate [cytoplasm]. manganese transport via ABC system, periplasmatic, no gene assigned.
- Sodium [extracellular] ⇌ Sodium [periplasm]. Sodium diffusion extracellular to periplasm, no gene assigned.
- proton [cytoplasm] + Nicotinate [cytoplasm] ⇌ proton [periplasm] + Nicotinate [periplasm]. Nicotinic acid transport by proton symport reversible, periplasmatic, no gene assigned.
- Nicotinate [extracellular] ⇌ Nicotinate [periplasm]. Nicotinate diffusion extracellular to periplasm, no gene assigned.
- proton [periplasm] + Sodium [cytoplasm] ⇌ proton [cytoplasm] + Sodium [periplasm]. Sodium Proton Antiporter (H:Na Is 1:1), periplasmatic, no gene assigned.
- Ammonium [periplasm] ⇌ Ammonium [cytoplasm]. Transport of Ammonium ion, periplasmatic, no gene assigned.
- Ammonium [extracellular] ⇌ Ammonium [periplasm]. Ammonium diffusion extracellular to periplasm, no gene assigned.
- O2 [extracellular] ⇌ O2 [periplasm]. O2 diffusion extracellular to periplasm, no gene assigned.
- O2 [periplasm] ⇌ O2 [cytoplasm]. O2 Transport (Diffusion), periplasmatic, no gene assigned.
- Lead [extracellular] ⇌ Lead [periplasm]. Lead diffusion extracellular to periplasm, no gene assigned.
- ATP [cytoplasm] + Water [cytoplasm] + Lead [cytoplasm] → ADP [cytoplasm] + proton [cytoplasm] + Lead [periplasm] + hydrogenphosphate [cytoplasm]. Lead (Pb+2) ABC transporter, periplasmatic, no gene assigned.
- Polysulfide [extracellular] ⇌ Polysulfide [periplasm]. Polysulfide diffusion extracellular to periplasm, no gene assigned.
- L-phenylalanine [extracellular] ⇌ L-phenylalanine [periplasm]. L-phenylalanine diffusion extracellular to periplasm, no gene assigned.
- Pimelate [extracellular] ⇌ Pimelate [periplasm]. Pimelate diffusion extracellular to periplasm, no gene assigned.
- Pimelate [periplasm] ⇌ Pimelate [cytoplasm]. pimelate transport via diffusion, reversible, periplasmatic, no gene assigned.
- ATP [cytoplasm] + Water [cytoplasm] + hydrogenphosphate [periplasm] → ADP [cytoplasm] + proton [cytoplasm] + 2 hydrogenphosphate [cytoplasm]. phosphate transport via ABC system, periplasmatic, no gene assigned.
- proton [periplasm] + hydrogenphosphate [periplasm] → proton [cytoplasm] + hydrogenphosphate [cytoplasm]. PIt6b irreversible, periplasmatic, no gene assigned.
- 3 Sodium [periplasm] + hydrogenphosphate [periplasm] → 3 Sodium [cytoplasm] + hydrogenphosphate [cytoplasm]. PIt7ir, periplasmatic, no gene assigned.
- hydrogenphosphate [extracellular] ⇌ hydrogenphosphate [periplasm]. hydrogenphosphate diffusion extracellular to periplasm, no gene assigned.
- (R)-Pantothenate [extracellular] ⇌ (R)-Pantothenate [periplasm]. (R)-Pantothenate diffusion extracellular to periplasm, no gene assigned.
- Sodium [periplasm] + (R)-Pantothenate [periplasm] → Sodium [cytoplasm] + (R)-Pantothenate [cytoplasm]. Pantothenate sodium symporter, periplasmatic, no gene assigned.
- proton [cytoplasm] + Diphosphate [cytoplasm] → proton [periplasm] + Diphosphate [periplasm]. Diphosphate export via proton symport, periplasmatic, no gene assigned.
- Diphosphate [extracellular] ⇌ Diphosphate [periplasm]. Diphosphate diffusion extracellular to periplasm, no gene assigned.
- L-proline [extracellular] ⇌ L-proline [periplasm]. L-proline diffusion extracellular to periplasm, no gene assigned.
- Sodium [periplasm] + L-proline [periplasm] ⇌ Sodium [cytoplasm] + L-proline [cytoplasm]. proline transporter, periplasmatic, no gene assigned.
- Pyridoxal [extracellular] ⇌ Pyridoxal [periplasm]. Pyridoxal diffusion extracellular to periplasm, no gene assigned.
- Pyridoxal [periplasm] ⇌ Pyridoxal [cytoplasm]. Transport of Pyridoxal , periplasmatic, no gene assigned.
- sulfate [extracellular] ⇌ sulfate [periplasm]. sulfate diffusion extracellular to periplasm, no gene assigned.
- proton [periplasm] + sulfate [periplasm] ⇌ proton [cytoplasm] + sulfate [cytoplasm]. sulfate transport in via proton symport, periplasmatic, no gene assigned.
- Succinate [extracellular] ⇌ Succinate [periplasm]. Succinate diffusion extracellular to periplasm, no gene assigned.
- 3 proton [periplasm] + Succinate [periplasm] → 3 proton [cytoplasm] + Succinate [cytoplasm]. Succintate transport via proton symport (3 H), periplasmatic, no gene assigned.
- proton [periplasm] + Succinate [periplasm] ⇌ proton [cytoplasm] + Succinate [cytoplasm]. succinate transport via proton symport, periplasmatic, no gene assigned.
- L-tryptophan [extracellular] ⇌ L-tryptophan [periplasm]. L-tryptophan diffusion extracellular to periplasm, no gene assigned.
- proton [periplasm] + L-tryptophan [periplasm] ⇌ proton [cytoplasm] + L-tryptophan [cytoplasm]. L-tryptophan reversible transport via proton symport, periplasmatic, no gene assigned.
- L-valine [extracellular] ⇌ L-valine [periplasm]. L-valine diffusion extracellular to periplasm, no gene assigned.
- ATP [cytoplasm] + Water [cytoplasm] + L-valine [periplasm] → ADP [cytoplasm] + proton [cytoplasm] + hydrogenphosphate [cytoplasm] + L-valine [cytoplasm]. L-valine transport via ABC system, periplasmatic, no gene assigned.
- Zinc [extracellular] ⇌ Zinc [periplasm]. Zinc diffusion extracellular to periplasm, no gene assigned.
- ATP [cytoplasm] + Water [cytoplasm] + Zinc [periplasm] → ADP [cytoplasm] + proton [cytoplasm] + hydrogenphosphate [cytoplasm] + Zinc [cytoplasm]. zinc transport via ABC system, periplasmatic (EC 3.6.3.5), no gene assigned.